L-lysine degradation via saccharopine pathway in Tautonia plasticadhaerens

Class: Amino-acid degradation. Proteins placed by automatic annotation (unreviewed entries).

Sub-pathway: glutaryl-CoA from L-lysine
Step 6 of 6: dihydrolipoyllysine-residue succinyltransferase (EC 2.3.1.61). Genes: sucB (ElP_65180, A0A518HCH4)
  N(6)-[(R)-dihydrolipoyl]-L-lysyl-[protein] + succinyl-CoA = N(6)-[(R)-S(8)-succinyldihydrolipoyl]-L-lysyl-[protein] + CoA [RHEA:15213]
